Protein modification > glycosylation > N-linked glycosylation > oligosaccharyl transferase (OST) complex > component DGL1
Olea europaea, MapMan bin assignment (PLAZA 5.0)

Identifier: 18.1.1.5.5
Parent bin: Protein modification > glycosylation > N-linked glycosylation > oligosaccharyl transferase (OST) complex

Genes assigned to this bin (2):
- Oeu035116.1
- Oeu032561.1
